Pathway: Lipoic acid metabolism - Metabacillus endolithicus
KEGG pathway menl00785
Organism: Metabacillus endolithicus (Prokaryotes > Bacteria > Bacilli > Metabacillus)
Genes are placed on KEGG's reference pathway by orthology. The organism may not use every step.
Class: Metabolism > Metabolism of cofactors and vitamins

[Pyruvate oxidation, pyruvate => acetyl-CoA (module M00307, complete in this genome)]
1. Pyruvate + Thiamin diphosphate => 2-(alpha-Hydroxyethyl)thiamine diphosphate. Pyruvate + Thiamin diphosphate <=> 2-(alpha-Hydroxyethyl)thiamine diphosphate + CO2 (R00014, EC 1.2.4.1). Catalysed by pyruvate dehydrogenase E1 component subunit alpha: pdhA (MVE64_22705); pyruvate dehydrogenase E1 component subunit beta: MVE64_22710.
2. 2-(alpha-Hydroxyethyl)thiamine diphosphate + Enzyme N6-(lipoyl)lysine <=> [Dihydrolipoyllysine-residue acetyltransferase] S-acetyldihydrolipoyllysine + Thiamin diphosphate (R03270, EC 1.2.4.1). Catalysed by pyruvate dehydrogenase E1 component subunit alpha: pdhA; pyruvate dehydrogenase E1 component subunit beta: MVE64_22710.
3. [Dihydrolipoyllysine-residue acetyltransferase] S-acetyldihydrolipoyllysine => Acetyl-CoA + Enzyme N6-(dihydrolipoyl)lysine. Acetyl-CoA + Enzyme N6-(dihydrolipoyl)lysine <=> CoA + [Dihydrolipoyllysine-residue acetyltransferase] S-acetyldihydrolipoyllysine (R02569, EC 2.3.1.12). Catalysed by pyruvate dehydrogenase E2 component (dihydrolipoyllysine-residue acetyltransferase): MVE64_22715.
Alternative to steps 1-3: Pyruvate => Acetyl-CoA. Pyruvate + CoA + NAD+ <=> Acetyl-CoA + CO2 + NADH + H+ (R00209, EC 1.2.1.104). Catalysed by pyruvate dehydrogenase E1 component subunit alpha: pdhA; pyruvate dehydrogenase E1 component subunit beta: MVE64_22710; dihydrolipoyl dehydrogenase: lpdA (MVE64_04865), lpdA (MVE64_22720); pyruvate dehydrogenase E2 component (dihydrolipoyllysine-residue acetyltransferase): MVE64_22715.
4. Enzyme N6-(dihydrolipoyl)lysine <=> Enzyme N6-(lipoyl)lysine. Enzyme N6-(dihydrolipoyl)lysine + NAD+ <=> Enzyme N6-(lipoyl)lysine + NADH + H+ (R07618, EC 1.8.1.4). Catalysed by dihydrolipoyl dehydrogenase: lpdA.

[Glycine cleavage system (module M00621, partly present)]
1. Glycine + Lipoylprotein <=> [Protein]-S8-aminomethyldihydrolipoyllysine + CO2 (R03425, EC 1.4.4.2). Catalysed by glycine cleavage system P protein (glycine dehydrogenase) subunit 1: gcvPA (MVE64_05140).
2. [Protein]-S8-aminomethyldihydrolipoyllysine + Tetrahydrofolate <=> Dihydrolipoylprotein + 5,10-Methylenetetrahydrofolate + Ammonia (R04125, EC 2.1.2.10). Catalysed by glycine cleavage system T protein (aminomethyltransferase): gcvT (MVE64_05145).
3. Dihydrolipoylprotein <=> Lipoylprotein. Dihydrolipoylprotein + NAD+ <=> Lipoylprotein + NADH + H+ (R03815, EC 1.8.1.4). Catalysed by dihydrolipoyl dehydrogenase: lpdA.
4. From the substrate of step 2: Glycine + Tetrahydrofolate => Ammonia + 5,10-Methylenetetrahydrofolate. Glycine + Tetrahydrofolate + NAD+ <=> 5,10-Methylenetetrahydrofolate + Ammonia + CO2 + NADH + H+ (R01221, EC 1.4.1.27). Catalysed by glycine cleavage system P protein (glycine dehydrogenase) subunit 1: gcvPA; dihydrolipoyl dehydrogenase: lpdA; glycine cleavage system T protein (aminomethyltransferase): gcvT.

[Lipoic acid biosynthesis, animals and bacteria, octanoyl-ACP => dihydrolipoyl-H => dihydrolipoyl-E2 (module M00883, partly present)]
1. Octanoyl-[acp] => [Glycine cleavage system H]-N6-octanoyl-L-lysine. Octanoyl-[acp] + Glycine cleavage system H <=> [Glycine cleavage system H]-N6-octanoyl-L-lysine + Acyl-carrier protein (R12428, EC 2.3.1.181). Catalysed by lipoyl(octanoyl) transferase: MVE64_05100.
2. [Glycine cleavage system H]-N6-octanoyl-L-lysine => Dihydrolipoylprotein. Reaction R12424. No gene is listed for this step.
3. Dihydrolipoylprotein => Enzyme N6-(dihydrolipoyl)lysine. Dihydrolipoylprotein + Lipoyl-carrier protein E2 <=> Glycine cleavage system H + Enzyme N6-(dihydrolipoyl)lysine (R12432, EC 2.3.1.204). Catalysed by lipoyl-[GcvH]:protein N-lipoyltransferase: MVE64_12470.

[Further reactions]
Links Enzyme N6-(dihydrolipoyl)lysine + 2-Methylpropanoyl-CoA and [Dihydrolipoyllysine-residue (2-methylpropanoyl)transferase] S-(2-methylpropanoyl)dihydrolipoyllysine. 2-Methylpropanoyl-CoA + Enzyme N6-(dihydrolipoyl)lysine <=> CoA + [Dihydrolipoyllysine-residue (2-methylpropanoyl)transferase] S-(2-methylpropanoyl)dihydrolipoyllysine (R02662, EC 2.3.1.168). Catalysed by 2-oxoisovalerate dehydrogenase E2 component (dihydrolipoyl transacylase): MVE64_04850.
Links Enzyme N6-(dihydrolipoyl)lysine + (S)-2-Methylbutanoyl-CoA and [Dihydrolipoyllysine-residue (2-methylpropanoyl)transferase] S-(2-methylbutanoyl)dihydrolipoyllysine. (S)-2-Methylbutanoyl-CoA + Enzyme N6-(dihydrolipoyl)lysine <=> CoA + [Dihydrolipoyllysine-residue (2-methylpropanoyl)transferase] S-(2-methylbutanoyl)dihydrolipoyllysine (R03174, EC 2.3.1.168). Catalysed by 2-oxoisovalerate dehydrogenase E2 component (dihydrolipoyl transacylase): MVE64_04850.
Links Enzyme N6-(dihydrolipoyl)lysine + 3-Methylbutanoyl-CoA and [Dihydrolipoyllysine-residue (2-methylpropanoyl)transferase] S-(3-methylbutanoyl)dihydrolipoyllysine. 3-Methylbutanoyl-CoA + Enzyme N6-(dihydrolipoyl)lysine <=> CoA + [Dihydrolipoyllysine-residue (2-methylpropanoyl)transferase] S-(3-methylbutanoyl)dihydrolipoyllysine (R04097, EC 2.3.1.168). Catalysed by 2-oxoisovalerate dehydrogenase E2 component (dihydrolipoyl transacylase): MVE64_04850.
2-Oxoglutarate + Thiamin diphosphate => 3-Carboxy-1-hydroxypropyl-ThPP. 2-Oxoglutarate + Thiamin diphosphate <=> 3-Carboxy-1-hydroxypropyl-ThPP + CO2 (R00621, EC 1.2.4.2). Catalysed by 2-oxoglutarate dehydrogenase E1 component: sucA (MVE64_03275).
3-Carboxy-1-hydroxypropyl-ThPP + Enzyme N6-(lipoyl)lysine <=> [Dihydrolipoyllysine-residue succinyltransferase] S-succinyldihydrolipoyllysine + Thiamin diphosphate (R03316, EC 1.2.4.2). Catalysed by 2-oxoglutarate dehydrogenase E1 component: sucA.
Links Thiamin diphosphate + 3-Methyl-2-oxobutanoic acid and 2-Methyl-1-hydroxypropyl-ThPP. 3-Methyl-2-oxobutanoic acid + Thiamin diphosphate <=> 2-Methyl-1-hydroxypropyl-ThPP + CO2 (R07599, EC 1.2.4.4). Catalysed by 2-oxoisovalerate dehydrogenase E1 component subunit alpha: MVE64_04860; 2-oxoisovalerate dehydrogenase E1 component subunit beta: MVE64_04855.
Links 2-Methyl-1-hydroxypropyl-ThPP + Enzyme N6-(lipoyl)lysine and Thiamin diphosphate + [Dihydrolipoyllysine-residue (2-methylpropanoyl)transferase] S-(2-methylpropanoyl)dihydrolipoyllysine. 2-Methyl-1-hydroxypropyl-ThPP + Enzyme N6-(lipoyl)lysine <=> [Dihydrolipoyllysine-residue (2-methylpropanoyl)transferase] S-(2-methylpropanoyl)dihydrolipoyllysine + Thiamin diphosphate (R07600, EC 1.2.4.4). Catalysed by 2-oxoisovalerate dehydrogenase E1 component subunit alpha: MVE64_04860; 2-oxoisovalerate dehydrogenase E1 component subunit beta: MVE64_04855.
Links Thiamin diphosphate + 4-Methyl-2-oxopentanoate and 3-Methyl-1-hydroxybutyl-ThPP. 4-Methyl-2-oxopentanoate + Thiamin diphosphate <=> 3-Methyl-1-hydroxybutyl-ThPP + CO2 (R07601, EC 1.2.4.4). Catalysed by 2-oxoisovalerate dehydrogenase E1 component subunit alpha: MVE64_04860; 2-oxoisovalerate dehydrogenase E1 component subunit beta: MVE64_04855.
Links 3-Methyl-1-hydroxybutyl-ThPP + Enzyme N6-(lipoyl)lysine and Thiamin diphosphate + [Dihydrolipoyllysine-residue (2-methylpropanoyl)transferase] S-(3-methylbutanoyl)dihydrolipoyllysine. 3-Methyl-1-hydroxybutyl-ThPP + Enzyme N6-(lipoyl)lysine <=> [Dihydrolipoyllysine-residue (2-methylpropanoyl)transferase] S-(3-methylbutanoyl)dihydrolipoyllysine + Thiamin diphosphate (R07602, EC 1.2.4.4). Catalysed by 2-oxoisovalerate dehydrogenase E1 component subunit alpha: MVE64_04860; 2-oxoisovalerate dehydrogenase E1 component subunit beta: MVE64_04855.
Links Thiamin diphosphate + (S)-3-Methyl-2-oxopentanoic acid and 2-Methyl-1-hydroxybutyl-ThPP. (S)-3-Methyl-2-oxopentanoic acid + Thiamin diphosphate <=> 2-Methyl-1-hydroxybutyl-ThPP + CO2 (R07603, EC 1.2.4.4). Catalysed by 2-oxoisovalerate dehydrogenase E1 component subunit alpha: MVE64_04860; 2-oxoisovalerate dehydrogenase E1 component subunit beta: MVE64_04855.
Links 2-Methyl-1-hydroxybutyl-ThPP + Enzyme N6-(lipoyl)lysine and Thiamin diphosphate + [Dihydrolipoyllysine-residue (2-methylpropanoyl)transferase] S-(2-methylbutanoyl)dihydrolipoyllysine. 2-Methyl-1-hydroxybutyl-ThPP + Enzyme N6-(lipoyl)lysine <=> [Dihydrolipoyllysine-residue (2-methylpropanoyl)transferase] S-(2-methylbutanoyl)dihydrolipoyllysine + Thiamin diphosphate (R07604, EC 1.2.4.4). Catalysed by 2-oxoisovalerate dehydrogenase E1 component subunit alpha: MVE64_04860; 2-oxoisovalerate dehydrogenase E1 component subunit beta: MVE64_04855.
[Dihydrolipoyllysine-residue succinyltransferase] S-glutaryldihydrolipoyllysine => Enzyme N6-(dihydrolipoyl)lysine + Glutaryl-CoA. Glutaryl-CoA + Enzyme N6-(dihydrolipoyl)lysine <=> CoA + [Dihydrolipoyllysine-residue succinyltransferase] S-glutaryldihydrolipoyllysine (R02571, EC 2.3.1.61). Catalysed by 2-oxoglutarate dehydrogenase E2 component (dihydrolipoamide succinyltransferase): odhB (MVE64_03270).
[Dihydrolipoyllysine-residue succinyltransferase] S-succinyldihydrolipoyllysine => Succinyl-CoA + Enzyme N6-(dihydrolipoyl)lysine. Succinyl-CoA + Enzyme N6-(dihydrolipoyl)lysine <=> CoA + [Dihydrolipoyllysine-residue succinyltransferase] S-succinyldihydrolipoyllysine (R02570, EC 2.3.1.61). Catalysed by 2-oxoglutarate dehydrogenase E2 component (dihydrolipoamide succinyltransferase): odhB.
(R)-Lipoate => Lipoyl-AMP. ATP + (R)-Lipoate <=> Diphosphate + Lipoyl-AMP (R07770, EC 6.3.1.20). Catalysed by lipoate---protein ligase: MVE64_00590.
Octanoic acid => [Lipoyl-carrier protein E2]-N6-octanoyl-L-lysine. ATP + Octanoic acid + Lipoyl-carrier protein E2 <=> [Lipoyl-carrier protein E2]-N6-octanoyl-L-lysine + AMP + Diphosphate (R12429, EC 6.3.1.20). Catalysed by lipoate---protein ligase: MVE64_00590.
(R)-Lipoate => Lipoylprotein. ATP + (R)-Lipoate + Glycine cleavage system H <=> Lipoylprotein + AMP + Diphosphate (R12433, EC 6.3.1.20). Catalysed by lipoate---protein ligase: MVE64_00590.
Dihydrolipoate => Dihydrolipoyl-AMP. ATP + Dihydrolipoate <=> Dihydrolipoyl-AMP + Diphosphate (R12434). Catalysed by lipoate---protein ligase: MVE64_00590.
(R)-Lipoate => Enzyme N6-(lipoyl)lysine. ATP + (R)-Lipoate + Lipoyl-carrier protein E2 <=> Enzyme N6-(lipoyl)lysine + AMP + Diphosphate (R12449, EC 6.3.1.20). Catalysed by lipoate---protein ligase: MVE64_00590.

[Modules complete in this genome]
Pyruvate oxidation, pyruvate => acetyl-CoA (M00307)
